# External stimuli response > light > red/far red light

Organism: Carica papaya
Source: MapMan bin assignment (PLAZA 5.0)

External stimuli response > light > red/far red light > phytochrome photoreceptor (PHY) (3):
Cpa.g.sc17.112 Cpa.g.sc48.231 Cpa.g.sc9.55

External stimuli response > light > red/far red light > substrate adaptor module of CUL4-DDB1 ubiquitin ligase complex (3):
- Cpa.g.sc122.30
- Cpa.g.sc970.1
- Cpa.g.sc152.61

External stimuli response > light > red/far red light > substrate adaptor of  phytochrome signalling SCF ubiquitin ligase (EID1) (1):
- Cpa.g.c27813

External stimuli response > light > red/far red light > substrate adaptor of phytochrome signalling SCF ubiquitin ligase (AFR) (2):
- Cpa.g.sc246.7
- Cpa.g.sc23.19

External stimuli response > light > red/far red light > transcriptional regulator (FRS) (1):
- Cpa.g.sc8.288

External stimuli response > light > red/far red light > transcriptional regulator (PIF) (1):
- Cpa.g.sc8.199

External stimuli response > light > red/far red light > phytochrome-mediated agravitropism (1):
Cpa.g.sc112.79

Identifier: 26.1.1
Parent bin: External stimuli response > light
Child terms with annotated genes: External stimuli response > light > red/far red light > phytochrome photoreceptor (PHY) (3); External stimuli response > light > red/far red light > substrate adaptor module of CUL4-DDB1 ubiquitin ligase complex (3); External stimuli response > light > red/far red light > substrate adaptor of  phytochrome signalling SCF ubiquitin ligase (EID1) (1); External stimuli response > light > red/far red light > substrate adaptor of phytochrome signalling SCF ubiquitin ligase (AFR) (2); External stimuli response > light > red/far red light > transcriptional regulator (FRS) (1); External stimuli response > light > red/far red light > transcriptional regulator (PIF) (1); External stimuli response > light > red/far red light > phytochrome-mediated agravitropism (1)
